Organism: Panicum virgatum
Source: PlantRegMap

Genes with the motif in their promoter (863):
Pavir.1KG002000, Pavir.1KG010700, Pavir.1KG018400, Pavir.1KG033600, Pavir.1KG063100, Pavir.1KG066900, Pavir.1KG074200, Pavir.1KG075000, Pavir.1KG079300, Pavir.1KG084000, Pavir.1KG091100, Pavir.1KG101600, Pavir.1KG151200, Pavir.1KG162900, Pavir.1KG164800, Pavir.1KG166200, Pavir.1KG196000, Pavir.1KG201300, Pavir.1KG210600, Pavir.1KG229400, Pavir.1KG230200, Pavir.1KG238300, Pavir.1KG253700, Pavir.1KG264600, Pavir.1KG280800,
Pavir.1KG302300, Pavir.1KG307900, Pavir.1KG326900, Pavir.1KG327100, Pavir.1KG356700, Pavir.1KG364300, Pavir.1KG364400, Pavir.1KG367100, Pavir.1KG372300, Pavir.1KG386800, Pavir.1KG393000, Pavir.1KG396800, Pavir.1KG399500, Pavir.1KG405600, Pavir.1KG405700, Pavir.1KG415000, Pavir.1KG445700, Pavir.1KG460200, Pavir.1KG478100, Pavir.1KG488300, Pavir.1KG493700, Pavir.1KG517100, Pavir.1KG519800, Pavir.1KG530400, Pavir.1KG542100,
Pavir.1NG005800, Pavir.1NG019100, Pavir.1NG020400, Pavir.1NG030800, Pavir.1NG036900, Pavir.1NG040200, Pavir.1NG042200, Pavir.1NG070900, Pavir.1NG079800, Pavir.1NG117500, Pavir.1NG146100, Pavir.1NG147400, Pavir.1NG170300, Pavir.1NG170400, Pavir.1NG181200, Pavir.1NG185700, Pavir.1NG196000, Pavir.1NG204500, Pavir.1NG207900, Pavir.1NG218000, Pavir.1NG248700, Pavir.1NG276500, Pavir.1NG278400, Pavir.1NG291500, Pavir.1NG304900,
Pavir.1NG317700, Pavir.1NG324400, Pavir.1NG333800, Pavir.1NG339300, Pavir.1NG340700, Pavir.1NG350400, Pavir.1NG361000, Pavir.1NG363500, Pavir.1NG380000, Pavir.1NG392100, Pavir.1NG411100, Pavir.1NG417200, Pavir.1NG441400, Pavir.1NG456700, Pavir.1NG459400, Pavir.1NG466800, Pavir.1NG469100, Pavir.1NG473900, Pavir.1NG482300, Pavir.1NG498700, Pavir.1NG509400, Pavir.2KG013000, Pavir.2KG042200, Pavir.2KG045700, Pavir.2KG055800,
Pavir.2KG056100, Pavir.2KG068900, Pavir.2KG074200, Pavir.2KG074400, Pavir.2KG083000, Pavir.2KG088900, Pavir.2KG106200, Pavir.2KG106300, Pavir.2KG111000, Pavir.2KG131600, Pavir.2KG132800, Pavir.2KG142300, Pavir.2KG164300, Pavir.2KG165500, Pavir.2KG172700, Pavir.2KG175800, Pavir.2KG175900, Pavir.2KG188000, Pavir.2KG192800, Pavir.2KG195200, Pavir.2KG217900, Pavir.2KG231100, Pavir.2KG233400, Pavir.2KG242900, Pavir.2KG251000,
Pavir.2KG283900, Pavir.2KG287800, Pavir.2KG295000, Pavir.2KG308700, Pavir.2KG311900, Pavir.2KG314700, Pavir.2KG315800, Pavir.2KG316600, Pavir.2KG328800, Pavir.2KG354000, Pavir.2KG359900, Pavir.2KG370400, Pavir.2KG375300, Pavir.2KG392900, Pavir.2KG403300, Pavir.2KG423200, Pavir.2KG431700, Pavir.2KG466700, Pavir.2KG473500, Pavir.2KG484700, Pavir.2KG491600, Pavir.2KG497900, Pavir.2KG524100, Pavir.2KG579100, Pavir.2KG582500,
Pavir.2KG594600, Pavir.2NG007400, Pavir.2NG016000, Pavir.2NG044800, Pavir.2NG063300, Pavir.2NG068000, Pavir.2NG069800, Pavir.2NG097200, Pavir.2NG102800, Pavir.2NG105200, Pavir.2NG119700, Pavir.2NG122600, Pavir.2NG122700, Pavir.2NG140800, Pavir.2NG143000, Pavir.2NG147400, Pavir.2NG169500, Pavir.2NG175700, Pavir.2NG176300, Pavir.2NG179000, Pavir.2NG185900, Pavir.2NG198600, Pavir.2NG203700, Pavir.2NG216900, Pavir.2NG220100,
Pavir.2NG237700, Pavir.2NG246900, Pavir.2NG260300, Pavir.2NG266900, Pavir.2NG270600, Pavir.2NG271900, Pavir.2NG304800, Pavir.2NG308700, Pavir.2NG318000, Pavir.2NG331300, Pavir.2NG333800, Pavir.2NG338700, Pavir.2NG338800, Pavir.2NG384900, Pavir.2NG385000, Pavir.2NG433700, Pavir.2NG439300, Pavir.2NG440600, Pavir.2NG444000, Pavir.2NG446900, Pavir.2NG455300, Pavir.2NG459600, Pavir.2NG459900, Pavir.2NG477100, Pavir.2NG488300,
Pavir.2NG488400, Pavir.2NG490600, Pavir.2NG505400, Pavir.2NG527000, Pavir.2NG541700, Pavir.2NG574100, Pavir.2NG623000, Pavir.2NG636400, Pavir.2NG641200, Pavir.2NG642100, Pavir.3KG018700, Pavir.3KG032700, Pavir.3KG049800, Pavir.3KG082300, Pavir.3KG107600, Pavir.3KG110500, Pavir.3KG114700, Pavir.3KG136700, Pavir.3KG160600, Pavir.3KG164900, Pavir.3KG198300, Pavir.3KG203800, Pavir.3KG207200, Pavir.3KG207400, Pavir.3KG207500,
Pavir.3KG223100, Pavir.3KG233300, Pavir.3KG262100, Pavir.3KG270800, Pavir.3KG298700, Pavir.3KG299700, Pavir.3KG303000, Pavir.3KG312100, Pavir.3KG343900, Pavir.3KG347000, Pavir.3KG393300, Pavir.3KG409700, Pavir.3KG464600, Pavir.3KG483100, Pavir.3KG483200, Pavir.3KG504600, Pavir.3KG555600, Pavir.3NG002600, Pavir.3NG008000, Pavir.3NG034200, Pavir.3NG043600, Pavir.3NG078800, Pavir.3NG085300, Pavir.3NG094900, Pavir.3NG114600,
Pavir.3NG144300, Pavir.3NG148200, Pavir.3NG148300, Pavir.3NG169400, Pavir.3NG181500, Pavir.3NG197000, Pavir.3NG213900, Pavir.3NG311200, Pavir.3NG322500, Pavir.3NG324400, Pavir.3NG328900, Pavir.4KG000200, Pavir.4KG008700, Pavir.4KG014900, Pavir.4KG017000, Pavir.4KG025800, Pavir.4KG035700, Pavir.4KG036300, Pavir.4KG057100, Pavir.4KG072400, Pavir.4KG079400, Pavir.4KG083400, Pavir.4KG095600, Pavir.4KG097400, Pavir.4KG097700,
Pavir.4KG111000, Pavir.4KG128100, Pavir.4KG140800, Pavir.4KG149100, Pavir.4KG160300, Pavir.4KG160400, Pavir.4KG178300, Pavir.4KG198000, Pavir.4KG231000, Pavir.4KG232000, Pavir.4KG255800, Pavir.4KG273400, Pavir.4KG274600, Pavir.4KG284100, Pavir.4KG290900, Pavir.4KG299700, Pavir.4KG345300, Pavir.4KG364700, Pavir.4KG401200, Pavir.4KG408100, Pavir.4NG004500, Pavir.4NG011100, Pavir.4NG025400, Pavir.4NG027600, Pavir.4NG031700,
Pavir.4NG033200, Pavir.4NG036100, Pavir.4NG070200, Pavir.4NG075000, Pavir.4NG092400, Pavir.4NG112100, Pavir.4NG124700, Pavir.4NG147300, Pavir.4NG150700, Pavir.4NG154200, Pavir.4NG178600, Pavir.4NG193400, Pavir.4NG195400, Pavir.4NG199900, Pavir.4NG202700, Pavir.4NG204900, Pavir.4NG227800, Pavir.4NG258300, Pavir.4NG261600, Pavir.4NG296500, Pavir.4NG297200, Pavir.4NG299700, Pavir.4NG304400, Pavir.4NG310400, Pavir.4NG312100,
Pavir.4NG328000, Pavir.4NG334900, Pavir.4NG338600, Pavir.4NG341700, Pavir.5KG001000, Pavir.5KG001100, Pavir.5KG002200, Pavir.5KG002400, Pavir.5KG014100, Pavir.5KG023100, Pavir.5KG030500, Pavir.5KG030700, Pavir.5KG048000, Pavir.5KG053100, Pavir.5KG055600, Pavir.5KG073900, Pavir.5KG079400, Pavir.5KG091600, Pavir.5KG106700, Pavir.5KG120200, Pavir.5KG127000, Pavir.5KG138000, Pavir.5KG146800, Pavir.5KG154500, Pavir.5KG156100,
Pavir.5KG167500, Pavir.5KG167800, Pavir.5KG172200, Pavir.5KG180700, Pavir.5KG184500, Pavir.5KG205800, Pavir.5KG216800, Pavir.5KG241800, Pavir.5KG257400, Pavir.5KG266100, Pavir.5KG277100, Pavir.5KG279700, Pavir.5KG291800, Pavir.5KG309400, Pavir.5KG309700, Pavir.5KG312400, Pavir.5KG314500, Pavir.5KG365700, Pavir.5KG374900, Pavir.5KG389700, Pavir.5KG393500, Pavir.5KG417500, Pavir.5KG472900, Pavir.5KG475900, Pavir.5KG487400,
Pavir.5KG505900, Pavir.5KG535800, Pavir.5KG536800, Pavir.5KG537700, Pavir.5KG540100, Pavir.5KG541000, Pavir.5KG541400, Pavir.5KG550200, Pavir.5KG550300, Pavir.5KG591400, Pavir.5KG596000, Pavir.5KG597200, Pavir.5KG605100, Pavir.5KG605900, Pavir.5KG615300, Pavir.5KG615800, Pavir.5KG626800, Pavir.5KG627900, Pavir.5KG664200, Pavir.5KG665500, Pavir.5KG673300, Pavir.5KG684700, Pavir.5KG685200, Pavir.5KG693200, Pavir.5KG695600,
Pavir.5KG696200, Pavir.5KG728000, Pavir.5KG735500, Pavir.5NG005600, Pavir.5NG007100, Pavir.5NG018500, Pavir.5NG030100, Pavir.5NG031600, Pavir.5NG032800, Pavir.5NG036000, Pavir.5NG038200, Pavir.5NG043200, Pavir.5NG045200, Pavir.5NG054200, Pavir.5NG089400, Pavir.5NG117500, Pavir.5NG129000, Pavir.5NG131300, Pavir.5NG140700, Pavir.5NG154500, Pavir.5NG166300, Pavir.5NG167700, Pavir.5NG172600, Pavir.5NG173800, Pavir.5NG182000,
Pavir.5NG192300, Pavir.5NG200200, Pavir.5NG217500, Pavir.5NG243100, Pavir.5NG251600, Pavir.5NG253500, Pavir.5NG257600, Pavir.5NG272600, Pavir.5NG283500, Pavir.5NG315400, Pavir.5NG317700, Pavir.5NG336600, Pavir.5NG343300, Pavir.5NG345900, Pavir.5NG346000, Pavir.5NG351500, Pavir.5NG352200, Pavir.5NG353400, Pavir.5NG355800, Pavir.5NG356700, Pavir.5NG360500, Pavir.5NG367700, Pavir.5NG370100, Pavir.5NG372300, Pavir.5NG373900,
Pavir.5NG378800, Pavir.5NG412200, Pavir.5NG423500, Pavir.5NG430500, Pavir.5NG443200, Pavir.5NG448100, Pavir.5NG451800, Pavir.5NG467600, Pavir.5NG499500, Pavir.5NG499700, Pavir.5NG500500, Pavir.5NG500600, Pavir.5NG519600, Pavir.5NG533400, Pavir.5NG535100, Pavir.5NG535200, Pavir.5NG537300, Pavir.5NG577900, Pavir.5NG594600, Pavir.5NG599700, Pavir.5NG599800, Pavir.5NG608100, Pavir.5NG614200, Pavir.5NG616100, Pavir.5NG633100,
Pavir.5NG638800, Pavir.6KG025000, Pavir.6KG033500, Pavir.6KG035700, Pavir.6KG044200, Pavir.6KG056900, Pavir.6KG067100, Pavir.6KG069900, Pavir.6KG077900, Pavir.6KG084000, Pavir.6KG106500, Pavir.6KG139600, Pavir.6KG142700, Pavir.6KG153100, Pavir.6KG162600, Pavir.6KG179700, Pavir.6KG184800, Pavir.6KG195800, Pavir.6KG196300, Pavir.6KG205800, Pavir.6KG214400, Pavir.6KG248500, Pavir.6KG250000, Pavir.6KG251700, Pavir.6KG259400,
Pavir.6KG269900, Pavir.6KG272700, Pavir.6KG277500, Pavir.6KG298400, Pavir.6KG299700, Pavir.6KG308500, Pavir.6KG314500, Pavir.6KG329600, Pavir.6KG332600, Pavir.6KG335300, Pavir.6KG342200, Pavir.6KG385700, Pavir.6KG393900, Pavir.6KG402600, Pavir.6KG413300, Pavir.6KG415300, Pavir.6NG002800, Pavir.6NG003900, Pavir.6NG005800, Pavir.6NG032400, Pavir.6NG057500, Pavir.6NG068900, Pavir.6NG072000, Pavir.6NG072100, Pavir.6NG074200,
Pavir.6NG135300, Pavir.6NG142800, Pavir.6NG143700, Pavir.6NG197900, Pavir.6NG198500, Pavir.6NG207200, Pavir.6NG211000, Pavir.6NG216900, Pavir.6NG234200, Pavir.6NG247300, Pavir.6NG256900, Pavir.6NG272800, Pavir.6NG287100, Pavir.6NG336800, Pavir.6NG358900, Pavir.6NG366100, Pavir.6NG369800, Pavir.7KG000600, Pavir.7KG003200, Pavir.7KG021600, Pavir.7KG068900, Pavir.7KG133000, Pavir.7KG155100, Pavir.7KG157900, Pavir.7KG158300,
Pavir.7KG200000, Pavir.7KG214600, Pavir.7KG217600, Pavir.7KG224400, Pavir.7KG231800, Pavir.7KG242300, Pavir.7KG247100, Pavir.7KG264000, Pavir.7KG269300, Pavir.7KG290200, Pavir.7KG290500, Pavir.7KG294800, Pavir.7KG295600, Pavir.7KG295900, Pavir.7KG298300, Pavir.7KG346100, Pavir.7KG349900, Pavir.7KG354700, Pavir.7KG355800, Pavir.7KG388700, Pavir.7KG398100, Pavir.7KG398200, Pavir.7KG400000, Pavir.7KG401800, Pavir.7KG402600,
Pavir.7KG412700, Pavir.7KG418400, Pavir.7KG424000, Pavir.7NG000100, Pavir.7NG014700, Pavir.7NG017400, Pavir.7NG026400, Pavir.7NG030300, Pavir.7NG040400, Pavir.7NG056000, Pavir.7NG061200, Pavir.7NG103600, Pavir.7NG119000, Pavir.7NG126300, Pavir.7NG126400, Pavir.7NG151000, Pavir.7NG152200, Pavir.7NG161500, Pavir.7NG161600, Pavir.7NG166600, Pavir.7NG174200, Pavir.7NG176800, Pavir.7NG182500, Pavir.7NG189900, Pavir.7NG192500,
Pavir.7NG209500, Pavir.7NG211700, Pavir.7NG250100, Pavir.7NG255800, Pavir.7NG260300, Pavir.7NG272000, Pavir.7NG277300, Pavir.7NG287700, Pavir.7NG288000, Pavir.7NG297000, Pavir.7NG316000, Pavir.7NG318500, Pavir.7NG329900, Pavir.7NG341600, Pavir.7NG372300, Pavir.7NG374900, Pavir.7NG428900, Pavir.7NG433900, Pavir.7NG434700, Pavir.8KG035700, Pavir.8KG062800, Pavir.8KG064700, Pavir.8KG066800, Pavir.8KG071800, Pavir.8KG097300,
Pavir.8KG098600, Pavir.8KG116700, Pavir.8KG138900, Pavir.8KG140200, Pavir.8KG145800, Pavir.8KG157900, Pavir.8KG159600, Pavir.8KG168200, Pavir.8KG210200, Pavir.8KG219500, Pavir.8KG219600, Pavir.8KG226700, Pavir.8KG229400, Pavir.8KG229800, Pavir.8KG241000, Pavir.8KG253400, Pavir.8KG266700, Pavir.8KG291000, Pavir.8KG301300, Pavir.8KG329700, Pavir.8KG329800, Pavir.8KG369400, Pavir.8KG371800, Pavir.8KG384500, Pavir.8KG386300,
Pavir.8KG391300, Pavir.8KG394000, Pavir.8NG000500, Pavir.8NG003800, Pavir.8NG017300, Pavir.8NG020900, Pavir.8NG034400, Pavir.8NG061200, Pavir.8NG095500, Pavir.8NG101000, Pavir.8NG119700, Pavir.8NG122900, Pavir.8NG123800, Pavir.8NG126200, Pavir.8NG137400, Pavir.8NG146000, Pavir.8NG163800, Pavir.8NG181600, Pavir.8NG183100, Pavir.8NG190800, Pavir.8NG196600, Pavir.8NG202000, Pavir.8NG222800, Pavir.8NG235700, Pavir.8NG238300,
Pavir.8NG239700, Pavir.8NG243600, Pavir.8NG254800, Pavir.8NG267000, Pavir.8NG268600, Pavir.8NG319700, Pavir.8NG338000, Pavir.8NG347400, Pavir.8NG348300, Pavir.8NG349600, Pavir.8NG353700, Pavir.9KG002500, Pavir.9KG020600, Pavir.9KG020700, Pavir.9KG039200, Pavir.9KG054700, Pavir.9KG069600, Pavir.9KG079200, Pavir.9KG079800, Pavir.9KG086100, Pavir.9KG088000, Pavir.9KG120100, Pavir.9KG123100, Pavir.9KG126100, Pavir.9KG128300,
Pavir.9KG131500, Pavir.9KG144300, Pavir.9KG155100, Pavir.9KG161700, Pavir.9KG165000, Pavir.9KG196900, Pavir.9KG197000, Pavir.9KG197100, Pavir.9KG235100, Pavir.9KG235400, Pavir.9KG264800, Pavir.9KG268600, Pavir.9KG300000, Pavir.9KG332000, Pavir.9KG334100, Pavir.9KG339400, Pavir.9KG362500, Pavir.9KG363800, Pavir.9KG365800, Pavir.9KG372500, Pavir.9KG374400, Pavir.9KG382500, Pavir.9KG390600, Pavir.9KG391200, Pavir.9KG393600,
Pavir.9KG405000, Pavir.9KG408700, Pavir.9KG412400, Pavir.9KG481300, Pavir.9KG504400, Pavir.9KG531800, Pavir.9KG546000, Pavir.9KG547600, Pavir.9KG549600, Pavir.9KG587900, Pavir.9KG588000, Pavir.9KG594400, Pavir.9KG598500, Pavir.9KG603800, Pavir.9KG606900, Pavir.9KG612500, Pavir.9KG618300, Pavir.9KG649800, Pavir.9KG649900, Pavir.9NG004400, Pavir.9NG014300, Pavir.9NG024700, Pavir.9NG048600, Pavir.9NG084000, Pavir.9NG091700,
Pavir.9NG101600, Pavir.9NG113500, Pavir.9NG123000, Pavir.9NG141200, Pavir.9NG152400, Pavir.9NG161000, Pavir.9NG167900, Pavir.9NG180700, Pavir.9NG210300, Pavir.9NG218600, Pavir.9NG221000, Pavir.9NG221200, Pavir.9NG223700, Pavir.9NG236000, Pavir.9NG236100, Pavir.9NG247100, Pavir.9NG264400, Pavir.9NG264500, Pavir.9NG306200, Pavir.9NG318600, Pavir.9NG342800, Pavir.9NG352600, Pavir.9NG366400, Pavir.9NG374600, Pavir.9NG375800,
Pavir.9NG378200, Pavir.9NG381900, Pavir.9NG384200, Pavir.9NG392000, Pavir.9NG396100, Pavir.9NG397200, Pavir.9NG425000, Pavir.9NG427300, Pavir.9NG455300, Pavir.9NG456900, Pavir.9NG462300, Pavir.9NG463000, Pavir.9NG469700, Pavir.9NG470700, Pavir.9NG486800, Pavir.9NG490600, Pavir.9NG493600, Pavir.9NG567300, Pavir.9NG567800, Pavir.9NG585500, Pavir.9NG607900, Pavir.9NG610300, Pavir.9NG615200, Pavir.9NG625400, Pavir.9NG633300,
Pavir.9NG657300, Pavir.9NG665200, Pavir.9NG689000, Pavir.9NG689400, Pavir.9NG690000, Pavir.9NG694600, Pavir.9NG715100, Pavir.9NG726900, Pavir.9NG731200, Pavir.9NG762700, Pavir.9NG769700, Pavir.9NG772100, Pavir.9NG778400, Pavir.9NG778600, Pavir.9NG816100, Pavir.9NG821900, Pavir.9NG827400, Pavir.9NG840500, Pavir.9NG845800, Pavir.9NG847000, Pavir.9NG847900, Pavir.9NG852200, Pavir.9NG855000, Pavir.J012100, Pavir.J013500,
Pavir.J019800, Pavir.J033900, Pavir.J044800, Pavir.J093900, Pavir.J108700, Pavir.J126100, Pavir.J187300, Pavir.J213200, Pavir.J244000, Pavir.J283100, Pavir.J283200, Pavir.J330300, Pavir.J364600, Pavir.J369900, Pavir.J415400, Pavir.J435400, Pavir.J452600, Pavir.J523100, Pavir.J526300, Pavir.J576400, Pavir.J586600, Pavir.J602000, Pavir.J603800, Pavir.J609700, Pavir.J617500,
Pavir.J627000, Pavir.J645300, Pavir.J645600, Pavir.J645900, Pavir.J651700, Pavir.J669500, Pavir.J692000, Pavir.J694600, Pavir.J710700, Pavir.J715600, Pavir.J735900, Pavir.J758100, Pavir.J787200

Regulon: Pavir.3KG081300 targets
